Organism: Lentzea tibetensis. Proteins placed by automatic annotation (unreviewed entries).

Member: glutamate--cysteine ligase (EC 6.3.2.2). Genes: egtA (FKR81_13645, A0A563EVZ6)
  L-cysteine + L-glutamate + ATP = gamma-L-glutamyl-L-cysteine + ADP + phosphate + H(+) [RHEA:13285]
Member: L-histidine N(alpha)-methyltransferase (EC 2.1.1.44). Genes: egtD (FKR81_13660, A0A563EW10)
  L-histidine + 3 S-adenosyl-L-methionine = hercynine + 3 S-adenosyl-L-homocysteine + 3 H(+) [RHEA:38471]
Member: gamma-glutamyl hercynylcysteine S-oxide synthase (EC 1.14.99.50). Genes: egtB (FKR81_13650, A0A563EWH7)
  gamma-L-glutamyl-L-cysteine + hercynine + O2 = gamma-L-glutamyl-hercynylcysteine S-oxide + H2O [RHEA:42672]
Member: gamma-glutamyl hercynylcysteine S-oxide hydrolase (EC 3.5.1.118). Genes: egtC (FKR81_13655, A0A563EW37)
  gamma-L-glutamyl-hercynylcysteine S-oxide + H2O = S-(hercyn-2-yl)-L-cysteine S-oxide + L-glutamate [RHEA:42684]

Pathway: ergothioneine biosynthesis (amino-acid biosynthesis) in Lentzea tibetensis.
